KEGG_UBIQUITIN_THIOESTERASE_PROTEIN_OTUB1
Populus trichocarpa, PlantGSEA

ubiquitin thioesterase protein OTUB1

Genes (2):
Potri.001G067400, Potri.003G162600
